Cytoskeleton in muscle cells - Tigriopus californicus (tidepool copepod)
KEGG pathway tcf04820
Organism: Tigriopus californicus (tidepool copepod) (Eukaryotes > Animals > other Arthropods > Crustaceans)
Derived from the reference map by orthology, which does not show that the pathway is active here.
Only part of this genome's gene assignments is listed here.
Class: Cellular Processes > Cell motility

Genes
- 131882967: AMP deaminase 2-like isoform X1 [K01490; EC 3.5.4.6]
- 131893064: sodium/potassium-transporting ATPase subunit beta-like [K01540]
- Eno (131884266): enolase 1/2/3 [K01689; EC 4.2.1.11]
- DAAM (131883165): dishevelled associated activator of morphogenesis [K04512]
- Tsp (131881669): thrombospondin 2/3/4/5 [K04659]
- wb (131884887): laminin, alpha 1/2 [K05637]
- 131885791: actin, clone 403 [K05692]
- 131891890: integrin beta-PS-like isoform X1 [K05719]
- dia (131878544): diaphanous 3 [K05745]
- alpha-Spec (131887817): spectrin alpha, non-erythrocytic (fodrin) [K06114]
- beta-Spec (131884157): spectrin beta, non-erythrocytic 1/4/5 [K06115]
- rhea (131889921): talin [K06271]
- 131893172: integrin beta 3 [K06493]
- 131893175: integrin beta 7 [K06590]
- 131889684: lamin-C-like isoform X1 [K07611]
- zip (131878142): myosin heavy chain 9/10/11/14 [K10352]
- cpa (131886782): F-actin-capping protein subunit alpha [K10364]
- cpb (131882160): F-actin-capping protein subunit beta [K10365]
- 131887030: tropomodulin-1-like [K10370]
- 131879718: tropomyosin Cha f 1.0101-like [K10373]
- Tm1 (131879719): tropomyosin Mac r 1.0101 isoform X1 [K10373]
- 131887406: tropomyosin Cha f 1.0101-like [K10373]
- 131890424: tropomyosin-2-like [K10373]
- 131883409: tropomyosin 4 [K10375]
- TpnT (131878605): troponin T, fast skeletal muscle [K12046]
- 131885534: titin [K12567; EC 2.7.11.1]
- 131883696: fibulin 1/2 [K17307]
- 131889881: Delta14-sterol reductase (lamin-B receptor) [K19532; EC 1.3.1.70]
- 131888465: collagen type V/XI/XXIV/XXVII, alpha [K19721]
- 131878177: ankyrin repeat domain-containing protein 23 [K21438]
- 131881757: fibrillin 2/3 [K23342]
- 131878230: formic-like protein [K23957]
- Syn1 (131876906): beta-syntrophin [K24064]
- Tmem43 (131886077): transmembrane protein 43 [K27488]
